MapMan bin: Chromatin organisation > nucleosome remodeling > other chromatin remodeling activities > SMARCAL1-like group
Species: Salvia bowleyana
Database: MapMan bin assignment (PLAZA 5.0)
Identifier: 12.4.8.4
Parent bin: Chromatin organisation > nucleosome remodeling > other chromatin remodeling activities
Child terms with annotated genes: Chromatin organisation > nucleosome remodeling > other chromatin remodeling activities > SMARCAL1-like group > chromatin remodeling factor (SMARCAL1) (1)

Chromatin organisation > nucleosome remodeling > other chromatin remodeling activities > SMARCAL1-like group > chromatin remodeling factor (SMARCAL1) (1):
SalBow7G3861
